Thiamine diphosphate biosynthesis in Neoundibacterium parvum

Class: Cofactor biosynthesis. Proteins placed by automatic annotation (unreviewed entries).

Sub-pathway: thiamine phosphate from 4-amino-2-methyl-5-diphosphomethylpyrimidine and 4-methyl-5-(2-phosphoethyl)-thiazole
Step 1 of 1: thiamine phosphate synthase (EC 2.5.1.3). Genes: thiE (EJN92_04735, A0A3Q9BPY9)
  4-methyl-5-(2-phosphooxyethyl)-thiazole + 4-amino-2-methyl-5-(diphosphooxymethyl)pyrimidine + H(+) = thiamine phosphate + diphosphate [RHEA:22328]
  2-(2-carboxy-4-methylthiazol-5-yl)ethyl phosphate + 4-amino-2-methyl-5-(diphosphooxymethyl)pyrimidine + 2 H(+) = thiamine phosphate + CO2 + diphosphate [RHEA:47848]
  2-[(2R,5Z)-2-carboxy-4-methylthiazol-5(2H)-ylidene]ethyl phosphate + 4-amino-2-methyl-5-(diphosphooxymethyl)pyrimidine + 2 H(+) = thiamine phosphate + CO2 + diphosphate [RHEA:47844]

Sub-pathway: thiamine diphosphate from thiamine phosphate
Step 1 of 1: thiamine-phosphate kinase (EC 2.7.4.16). Genes: thiL (EJN92_16865, A0A3S9HN49)
  thiamine phosphate + ATP = thiamine diphosphate + ADP [RHEA:15913]

Not placed at a step:
Member: phosphomethylpyrimidine synthase (EC 4.1.99.17). Genes: thiC (EJN92_04755, A0A3S9HGY2)
  5-amino-1-(5-phospho-beta-D-ribosyl)imidazole + S-adenosyl-L-methionine = 4-amino-2-methyl-5-(phosphooxymethyl)pyrimidine + CO + 5'-deoxyadenosine + formate + L-methionine + 3 H(+) [RHEA:24840]
Member: thiazole synthase (EC 2.8.1.10). Genes: thiG (EJN92_04745, A0A3Q9BUQ9)
  [ThiS sulfur-carrier protein]-C-terminal-Gly-aminoethanethioate + 2-iminoacetate + 1-deoxy-D-xylulose 5-phosphate = [ThiS sulfur-carrier protein]-C-terminal Gly-Gly + 2-[(2R,5Z)-2-carboxy-4-methylthiazol-5(2H)-ylidene]ethyl phosphate + 2 H2O + H(+) [RHEA:26297]
Other members. Genes: EJN92_04740 (A0A3S9HGZ0), EJN92_14655 (A0A3S9HLY9)
